Proline biosynthesis in Halolamina sp. CBA1230

Genome GCF_002025255.2 (Euryarchaeota); 1 of 4 orthologous groups present.

- OCDMu, Ornithine cyclodeaminase (COG2423; EC 4.3.1.12): B4589_RS03870 (WP_079233039.1, 322 aa), B4589_RS08630 (WP_217920456.1, 329 aa), B4589_RS14665 (WP_079234969.1, 332 aa)
Not found in this genome: ProB (COG0263), ProA (COG0014), ProC (COG0345)
